Organism: Coffea canephora
Source: MapMan bin assignment (PLAZA 5.0)

Bifunctional ketoglutarate reductase and saccharopine dehydrogenase (1):
Cc00_g13770

Piperideine-6-carboxylate dehydrogenase (1):
Cc00_g19070

D-2-hydroxyglutarate synthase (1):
Cc11_g13440

D-2-hydroxyglutarate dehydrogenase (2):
Cc07_g10140 Cc07_g10150

MapMan bin: Amino acid metabolism > degradation > lysine
Identifier: 4.2.4
Parent bin: Amino acid metabolism > degradation
Child terms with annotated genes: Amino acid metabolism > degradation > lysine > bifunctional lysine ketoglutarate reductase and saccharopine dehydrogenase (1); Amino acid metabolism > degradation > lysine > piperideine-6-carboxylate dehydrogenase (1); Amino acid metabolism > degradation > lysine > D-2-hydroxyglutarate synthase (1); Amino acid metabolism > degradation > lysine > D-2-hydroxyglutarate dehydrogenase (2)
